Pyrimidine biosynthesis in Coraliomargarita akajimensis DSM 45221

Genome GCF_000025905.1 (Verrucomicrobiota); 10 of 10 orthologous groups present.

- PyrB, Asparta (COG0540; Hte carbamoyltransferase, catalytic subunit): CAKA_RS03635 (WP_013042496.1, 319 aa)
- PyrC, Dihydroorotase (COG0418; EC 3.5.2.3): CAKA_RS15095 (WP_013044766.1, 332 aa)
- AllB, Dihydroorotase (COG0044; EC 3.5.2.3): CAKA_RS03640 (WP_013042497.1, 431 aa)
- PyrD, Dihydroorotate dehydrogenase (COG0167; EC 1.3.5.2): CAKA_RS05615 (WP_013042894.1, 332 aa), CAKA_RS07270 (WP_013043213.1, 354 aa)
- PyrE, Orotate phosphoribosyltransferase (COG0461; EC 2.4.2.10): CAKA_RS11870 (WP_013044128.1, 189 aa)
- PyrF, Orotidine-5'-phosphate decarboxylase (COG0284; EC 4.1.1.23): CAKA_RS02100 (WP_013042186.1, 237 aa)
- Adk, Adenylate kinase (COG0563; EC 2.7.4.3): CAKA_RS00990 (WP_013041962.1, 402 aa)
- PyrH, Uridylate kinase (COG0528; EC 2.7.4.22): CAKA_RS14200 (WP_013044591.1, 247 aa)
- Ndk, Nucleoside diphosphate kinase (COG0105; EC 2.7.4.6): CAKA_RS08155 (WP_013043388.1, 135 aa)
- PyrG, CTP synthase (UTP-ammonia lyase) (COG0504; EC 6.3.4.2): CAKA_RS08625 (WP_013043482.1, 531 aa)
